Glutamate metabolism in Halococcus morrhuae DSM1307
Subsystem of AGORA2 Halococcus morrhuae DSM1307, a genome-scale metabolic model of Halococcus morrhuae DSM1307, version 2.01. It holds 6 reactions and 6 genes.
Reactions are grouped by the subsystem they have in other AGORA2 strains.

reaction | equation | compartment | EC | gene rule | PMID
glutamate racemase | D-Glutamate <-> L-glutamate | cytoplasm | 5.1.1.3 | g.224181.CDS.1181 | -
Glutamine Synthetase | ATP + L-glutamate + Ammonium -> ADP + L-glutamine + proton + hydrogenphosphate | cytoplasm | 6.3.1.2 | g.224181.CDS.523 | -
L-Glutamate:NADP+ oxidoreductase (transaminating) | 2 L-glutamate + Nicotinamide adenine dinucleotide phosphate <-> 2-Oxoglutarate + L-glutamine + proton + Nicotinamide adenine dinucleotide phosphate - reduced | cytoplasm | 1.4.1.13 | unknown gene and g.224181.CDS.1213 | -
glutamate dehydrogenase (NADP) | L-glutamate + Water + Nicotinamide adenine dinucleotide phosphate <-> 2-Oxoglutarate + proton + Nicotinamide adenine dinucleotide phosphate - reduced + Ammonium | cytoplasm | 1.4.1.4 | g.224181.CDS.2660 or g.224181.CDS.2068 or g.224181.CDS.1970 | -
glutamate dehydrogenase (NAD) | L-glutamate + Water + Nicotinamide adenine dinucleotide -> 2-Oxoglutarate + proton + Nicotinamide adenine dinucleotide - reduced + Ammonium | cytoplasm | 1.4.1.4 | g.224181.CDS.1970 or g.224181.CDS.2068 | -
1-pyrroline-5-carboxylate dehydrogenase | 1-Pyrroline-5-carboxylate + 2 Water + Nicotinamide adenine dinucleotide -> L-glutamate + proton + Nicotinamide adenine dinucleotide - reduced | cytoplasm | 1.5.1.12 | - | -

Genes: g.224181.CDS.523, g.224181.CDS.1970, g.224181.CDS.2068, g.224181.CDS.2660, g.224181.CDS.1213, g.224181.CDS.1181